Pathway: Glycerolipid metabolism - Caenorhabditis briggsae (nematode)
KEGG pathway cbr00561
Organism: Caenorhabditis briggsae (nematode) (Eukaryotes > Animals > other Ecdysozoa > Nematodes)
The steps and any description are KEGG's general ones. This genome's genes are matched to them by orthology.
Class: Metabolism > Lipid metabolism

## Triacylglycerol biosynthesis (module M00089, complete in this genome)
Step 1: sn-Glycerol 3-phosphate => 1-Acyl-sn-glycerol 3-phosphate. sn-Glycerol 3-phosphate + Acyl-CoA <=> 1-Acyl-sn-glycerol 3-phosphate + CoA (R00851, EC 2.3.1.15). Catalysed by glycerol-3-phosphate O-acyltransferase 1/2: Cbr-acl-6 (CBG_09390); glycerol-3-phosphate O-acyltransferase 3/4: Cbr-acl-4 (CBG_14100), Cbr-acl-5 (CBG_17209).
Step 2: 1-Acyl-sn-glycerol 3-phosphate => Phosphatidate. Phosphatidate + CoA <=> 1-Acyl-sn-glycerol 3-phosphate + Acyl-CoA (R02241, EC 2.3.1.51). Catalysed by lysophosphatidate acyltransferase: Cbr-acl-2 (CBG_04832), Cbr-acl-1 (CBG_16005); lysocardiolipin and lysophospholipid acyltransferase: Cbr-acl-8 (CBG_18940), Cbr-acl-9 (CBG_18941); lysophospholipid acyltransferase 1/2: CBG_00365, CBG_14799; lysophosphatidiate acyltransferase: Cbr-acl-11 (CBG_20497).
Step 3: Phosphatidate => 1,2-Diacyl-sn-glycerol. Phosphatidate + H2O <=> 1,2-Diacyl-sn-glycerol + Orthophosphate (R02239, EC 3.1.3.4). Catalysed by phospholipid phosphatase: CBG_02670, CBG_04521, CBG_04527, CBG_18435; phosphatidate phosphatase LPIN: CBG_11512, CBG_11513.
Step 4: 1,2-Diacyl-sn-glycerol => Triacylglycerol. Triacylglycerol + CoA <=> 1,2-Diacyl-sn-glycerol + Acyl-CoA (R02251, EC 2.3.1.20). Catalysed by diacylglycerol O-acyltransferase 1: CBG_23107.

## Further reactions
1-Acylglycerol => Glycerol. 1-Acylglycerol + H2O <=> Glycerol + Fatty acid (R01351, EC 3.1.1.23). Catalysed by abhydrolase domain-containing protein 16A: CBG_16566.
Glycerol => sn-Glycerol 3-phosphate. ATP + Glycerol <=> ADP + sn-Glycerol 3-phosphate (R00847, EC 2.7.1.30). Catalysed by glycerol kinase: CBG_18455.
1-Acylglycerol => 1-Acyl-sn-glycerol 3-phosphate. ATP + 1-Acylglycerol <=> ADP + 1-Acyl-sn-glycerol 3-phosphate (R02757, EC 2.7.1.94). Catalysed by acylglycerol kinase: CBG_26736.
1-Acylglycerol => 1,2-Diacyl-sn-glycerol. Acyl-CoA + 1-Acylglycerol <=> CoA + 1,2-Diacyl-sn-glycerol (R03755, EC 2.3.1.22). Catalysed by 2-acylglycerol O-acyltransferase 2: Cbr-dgtr-1 (CBG_18949); 2-acylglycerol O-acyltransferase 1: CBG_19252; DGAT1/2-independent enzyme synthesizing storage lipids: CBG_01664.
1,2-Diacyl-sn-glycerol => Phosphatidate. ATP + 1,2-Diacyl-sn-glycerol <=> ADP + Phosphatidate (R02240, EC 2.7.1.107). Catalysed by diacylglycerol kinase (ATP): Cbr-dgk-5 (CBG_02659), Cbr-dgk-4 (CBG_03505), Cbr-dgk-3 (CBG_06804), Cbr-dgk-1 (CBG_08078), Cbr-dgk-2 (CBG_14478).
1-Acylglycerol => 1,2-Diacyl-sn-glycerol. 2,3-Dehydroacyl-CoA + 1-Acylglycerol <=> CoA + 1,2-Diacyl-sn-glycerol (R03756, EC 2.3.1.22). Catalysed by 2-acylglycerol O-acyltransferase 2: Cbr-dgtr-1; 2-acylglycerol O-acyltransferase 1: CBG_19252; DGAT1/2-independent enzyme synthesizing storage lipids: CBG_01664.
Glycerone => Glycerone phosphate. ATP + Glycerone <=> ADP + Glycerone phosphate (R01011, EC 2.7.1.29). Catalysed by triose/dihydroxyacetone kinase / FAD-AMP lyase (cyclizing): CBG_06637.
Glycerol <=> D-Glyceraldehyde. Glycerol + NAD+ <=> D-Glyceraldehyde + NADH + H+ (R01036, EC 1.1.1.21). Catalysed by aldehyde reductase: CBG_20740.
D-Glyceraldehyde <=> D-Glycerate. D-Glyceraldehyde + NAD+ + H2O <=> D-Glycerate + NADH + H+ (R01752, EC 1.2.1.3). Catalysed by aldehyde dehydrogenase (NAD+): Cbr-alh-4 (CBG_18932), Cbr-alh-1 (CBG_23008); aldehyde dehydrogenase family 9 member A1: Cbr-alh-12 (CBG_09190), Cbr-alh-11 (CBG_15207); aldehyde dehydrogenase family 7 member A1: Cbr-alh-9 (CBG_09070).
D-Glycerate => 2-Phospho-D-glycerate. D-Glycerate + ATP <=> 2-Phospho-D-glycerate + ADP (R08572, EC 2.7.1.165). Catalysed by glycerate 2-kinase: CBG_15194.
Glycerol <=> D-Glyceraldehyde. Glycerol + NADP+ <=> D-Glyceraldehyde + NADPH + H+ (R01041, EC 1.1.1.21). Catalysed by aldehyde reductase: CBG_20740.

## Compounds on the reference map, across all species
UDP-glucose; Acyl-CoA; sn-Glycerol 3-phosphate; D-Glucose 1-phosphate; Glycerone phosphate; Glycerol; Fatty acid; Acyl-[acyl-carrier protein]; Glycerone; 3-Phospho-D-glycerate; D-Glycerate; Phosphatidate; Triacylglycerol; D-Glyceraldehyde; 2-Phospho-D-glycerate; 1,2-Diacyl-sn-glycerol; 1-Acyl-sn-glycerol 3-phosphate; 3-Hydroxypropanal; 1-Acylglycerol; Acyl phosphate; Propane-1,3-diol; 1,2-Diacyl-3-beta-D-galactosyl-sn-glycerol; 3-D-Glucosyl-1,2-diacylglycerol; 2-Acyl-3-O-(beta-D-galactosyl)-sn-glycerol; 1,2-Diacyl-3-[3-(alpha-D-N-acetylneuraminyl)-beta-D-galactosyl]-sn-glycerol; 3-beta-D-Galactosyl-sn-glycerol; Digalactosyl-diacylglycerol; Acyl1-monogalactosyl-diacylglycerol; Diglucosyldiacylglycerol; Glycerophosphoglycoglycerolipid; Lipoteichoic acid; 1,2-Diacyl-3-alpha-D-glucosyl-sn-glycerol; alpha-Kojibiosyldiacylglycerol; UDP-6-sulfoquinovose; Sulfoquinovosyldiacylglycerol; Glycerophosphoglycoglycerolipid; Lipoteichoic acid; 1,2-Diacyl-3-O-[beta-D-galactosyl-(1->6)-beta-D-galactosyl]-sn-glycerol

## Modules complete in this genome
Triacylglycerol biosynthesis (M00089)

## Related pathways
Glycolysis / Gluconeogenesis; Fatty acid degradation; Glycerophospholipid metabolism
